# Exopolysaccharide biosynthesis - Thermus brockianus
KEGG pathway tbc00543
Organism: Thermus brockianus (Prokaryotes > Bacteria > Deinococcota > Thermus)
Genes are placed on KEGG's reference pathway by orthology. The organism may not use every step.
Class: Metabolism > Glycan biosynthesis and metabolism

[Genes]
  A0O31_00681: phospho-N-acetylmuramoyl-pentapeptide-transferase [K02851; EC 2.7.8.33, 2.7.8.35]
